RNA biosynthesis > RNA polymerase II-dependent transcription > transcription elongation > SPT6-IWS1 transcription elongation complex > component SPT6
Elaeis guineensis, MapMan bin assignment (PLAZA 5.0)

Identifier: 15.3.5.4.1
Parent bin: RNA biosynthesis > RNA polymerase II-dependent transcription > transcription elongation > SPT6-IWS1 transcription elongation complex

Genes assigned to this bin (1):
- p5.00_sc00086_p0055
